Galactose metabolism in Opisthorchis felineus

Class: Carbohydrate metabolism. Proteins placed by automatic annotation (unreviewed entries).

Member: UDP-glucose--hexose-1-phosphate uridylyltransferase (EC 2.7.7.12). Genes: CRM22_005444 (A0A4S2LXW9)
  alpha-D-galactose 1-phosphate + UDP-alpha-D-glucose = alpha-D-glucose 1-phosphate + UDP-alpha-D-galactose [RHEA:13989]
Member: UDP-glucose 4-epimerase (EC 5.1.3.2); UDP-N-acetylglucosamine 4-epimerase (EC 5.1.3.7). Genes: CRM22_002539 (A0A4S2M5P9)
  UDP-alpha-D-glucose = UDP-alpha-D-galactose [RHEA:22168]
  UDP-N-acetyl-alpha-D-glucosamine = UDP-N-acetyl-alpha-D-galactosamine [RHEA:20517]
Member: aldose 1-epimerase (EC 5.1.3.3). Genes: CRM22_005189 (A0A4S2LZ16)
  alpha-D-galactose = beta-D-galactose [RHEA:28675]
